One subsystem of AGORA2 Lachnospira pectinoschiza ERR1022352, a genome-scale metabolic model of Lachnospira pectinoschiza ERR1022352, version 2.01: 34 reactions and 26 genes.
Reactions are grouped by the subsystem they have in other AGORA2 strains.

1. Adenylate Kinase, EC 2.7.4.3
   AMP + ATP ⇌ 2 ADP  (cytoplasm)
   Genes: ERR1022352.contigs.RAST.CDS.978

2. ADPribose Diphosphatase, EC 3.6.1.13
   ADPribose + Water → AMP + 2 proton + alpha-D-Ribose 5-phosphate  (cytoplasm)
   Genes: ERR1022352.contigs.RAST.CDS.150 or ERR1022352.contigs.RAST.CDS.2360 or ERR1022352.contigs.RAST.CDS.1180

3. Adenylosuccinate Synthase, EC 6.3.4.4
   L-aspartate + GTP + IMP → N6-(1,2-Dicarboxyethyl)-AMP + GDP + 2 proton + hydrogenphosphate  (cytoplasm)
   Genes: ERR1022352.contigs.RAST.CDS.1947 or ERR1022352.contigs.RAST.CDS.2068

4. 3, 5-Bisphosphate Nucleotidase, EC 3.1.3.7, 3.1.3.97
   Water + adenosine 3,5-bismonophosphate(4-) → AMP + hydrogenphosphate  (cytoplasm)

5. ATPcytidine 5-Phosphotransferase, EC 2.7.1.213, 2.7.1.48
   ATP + Cytidine → ADP + CMP + proton  (cytoplasm)
   Genes: ERR1022352.contigs.RAST.CDS.200

6. cytidine kinase (GTP), EC 2.7.1.213, 2.7.1.48
   Cytidine + GTP → CMP + GDP + proton  (cytoplasm)
   Genes: ERR1022352.contigs.RAST.CDS.200

7. ITPcytidine 5-phosphotransferase, EC 2.7.4.14
   Cytidine + ITP(3-) → CMP + proton + IDP(3-)  (cytoplasm)
   Genes: ERR1022352.contigs.RAST.CDS.1069 or ERR1022352.contigs.RAST.CDS.1260 or ERR1022352.contigs.RAST.CDS.1418 or ERR1022352.contigs.RAST.CDS.134 or ERR1022352.contigs.RAST.CDS.1613 or ERR1022352.contigs.RAST.CDS.625

8. Cytidylate Kinase (CMP), EC 2.7.4.14, 2.7.4.25
   ATP + CMP ⇌ ADP + CDP  (cytoplasm)
   Genes: ERR1022352.contigs.RAST.CDS.625 or ERR1022352.contigs.RAST.CDS.1613 or ERR1022352.contigs.RAST.CDS.134 or ERR1022352.contigs.RAST.CDS.1418 or ERR1022352.contigs.RAST.CDS.1069 or ERR1022352.contigs.RAST.CDS.1260

9. Nucleoside-Diphosphate Kinase (ATP:CDP), EC 2.7.4.6
   ATP + CDP ⇌ ADP + CTP  (cytoplasm)

10. ribonucleoside-triphosphate reductase (CTP), EC 1.17.4.2
   CTP + Reduced thioredoxin → dCTP + Water + Oxidized thioredoxin  (cytoplasm)
   Genes: ERR1022352.contigs.RAST.CDS.2320

11. Cytidylate Kinase (dCMP), EC 2.7.4.13, 2.7.4.14, 2.7.4.25
   ATP + dCMP ⇌ ADP + dCDP  (cytoplasm)
   Genes: ERR1022352.contigs.RAST.CDS.134 or ERR1022352.contigs.RAST.CDS.1613 or ERR1022352.contigs.RAST.CDS.625 or ERR1022352.contigs.RAST.CDS.1069 or ERR1022352.contigs.RAST.CDS.1260 or ERR1022352.contigs.RAST.CDS.1418

12. Deoxyadenosine Deaminase, EC 3.5.4.4
   2-deoxyadenosine + Water + proton → Deoxyinosine + Ammonium  (cytoplasm)
   Genes: ERR1022352.contigs.RAST.CDS.1465

13. Deoxyguanylate Kinase (dGMP:ATP), EC 2.7.4.12, 2.7.4.13, 2.7.4.8
   ATP + dGMP ⇌ ADP + dGDP  (cytoplasm)
   Genes: ERR1022352.contigs.RAST.CDS.1225 or ERR1022352.contigs.RAST.CDS.766

14. DTMP Kinase, EC 2.7.4.12, 2.7.4.13, 2.7.4.9
   ATP + dTMP → ADP + dTDP  (cytoplasm)

15. Nucleoside-Diphosphate Kinase (ATP:dTDP), EC 2.7.4.6
   ATP + dTDP ⇌ ADP + dTTP  (cytoplasm)

16. Deoxyuridine Phosphorylase, EC 2.4.2.1, 2.4.2.2, 2.4.2.3, 2.4.2.4
   Deoxyuridine + hydrogenphosphate ⇌ 2-Deoxy-D-ribose 1-phosphate + uracil  (cytoplasm)
   Genes: ERR1022352.contigs.RAST.CDS.1027 or ERR1022352.contigs.RAST.CDS.1177

17. IMP Dehydrogenase, EC 1.1.1.205
   Water + IMP + Nicotinamide adenine dinucleotide → proton + Nicotinamide adenine dinucleotide - reduced + Xanthosine 5-phosphate  (cytoplasm)
   Genes: ERR1022352.contigs.RAST.CDS.2103 or ERR1022352.contigs.RAST.CDS.411

18. GMP Synthase, EC 6.3.5.2
   ATP + L-glutamine + Water + Xanthosine 5-phosphate → AMP + L-glutamate + GMP + 2 proton + Diphosphate  (cytoplasm)
   Genes: ERR1022352.contigs.RAST.CDS.1852

19. Guanylate Kinase (GMP:ATP), EC 2.7.4.8
   ATP + GMP ⇌ ADP + GDP  (cytoplasm)
   Genes: ERR1022352.contigs.RAST.CDS.766 or ERR1022352.contigs.RAST.CDS.1225

20. guanylate kinase (GMPdATP), EC 2.7.4.8
   dATP + GMP ⇌ dADP + GDP  (cytoplasm)
   Genes: ERR1022352.contigs.RAST.CDS.1225 or ERR1022352.contigs.RAST.CDS.766

21. ATP:AMP Phosphotransferase Ec:2.7.4.11
   ATP + dAMP(2-) ⇌ ADP + dADP  (cytoplasm)
   Genes: ERR1022352.contigs.RAST.CDS.978

22. Nucleoside-Diphosphate Kinase (ATP:GDP), EC 2.7.4.6
   ATP + GDP ⇌ ADP + GTP  (cytoplasm)

23. Nucleoside-Diphosphate Kinase (ATP:UDP), EC 2.7.4.6
   ATP + UDP ⇌ ADP + UTP  (cytoplasm)

24. CTP Synthase (NH3), EC 6.3.4.2
   ATP + Ammonium + UTP → ADP + CTP + 2 proton + hydrogenphosphate  (cytoplasm)
   Genes: ERR1022352.contigs.RAST.CDS.1930

25. UTPcytidine 5-phosphotransferase, EC 2.7.1.48
   Cytidine + UTP → CMP + proton + UDP  (cytoplasm)
   Genes: ERR1022352.contigs.RAST.CDS.200

26. ribonucleoside-triphosphate reductase (UTP), EC 1.17.4.2
   Reduced thioredoxin + UTP → dUTP + Water + Oxidized thioredoxin  (cytoplasm)
   Genes: ERR1022352.contigs.RAST.CDS.2320

27. Purine-Nucleoside Phosphorylase (Adenosine), EC 2.4.2.1
   Adenosine + hydrogenphosphate ⇌ Adenine + alpha-D-Ribose 1-phosphate  (cytoplasm)
   Genes: ERR1022352.contigs.RAST.CDS.1027

28. Purine-Nucleoside Phosphorylase (Xanthosine), EC 2.4.2.-, 2.4.2.1
   hydrogenphosphate + xanthosine ⇌ alpha-D-Ribose 1-phosphate + Xanthine  (cytoplasm)
   Genes: ERR1022352.contigs.RAST.CDS.1027

29. ribonucleoside-triphosphate reductase (ATP), EC 1.17.4.2
   ATP + Reduced thioredoxin → dATP + Water + Oxidized thioredoxin  (cytoplasm)
   Genes: ERR1022352.contigs.RAST.CDS.2320

30. ribonucleoside-triphosphate reductase (GTP), EC 1.17.4.2
   GTP + Reduced thioredoxin → dGTP + Water + Oxidized thioredoxin  (cytoplasm)
   Genes: ERR1022352.contigs.RAST.CDS.2320

31. Nucleoside triphosphate tripolyhydrolase, EC 3.1.5.1
   dGTP + Water → Deoxyguanosine + triphosphate(5-)  (cytoplasm)
   Genes: ERR1022352.contigs.RAST.CDS.204

32. adenylate kinase (Inorganic triphosphate), EC 2.7.4.3
   AMP + triphosphate(5-) ⇌ ADP + Diphosphate  (cytoplasm)
   Genes: ERR1022352.contigs.RAST.CDS.978

33. Sulfate Adenylyltransferase, EC 2.7.7.4
   ATP + proton + sulfate → 5-adenylyl sulfate(2-) + Diphosphate  (cytoplasm)
   Genes: ERR1022352.contigs.RAST.CDS.1404 or ERR1022352.contigs.RAST.CDS.1403

34. UMP Kinase, EC 2.7.4.14, 2.7.4.22, 2.7.4.4
   ATP + UMP ⇌ ADP + UDP  (cytoplasm)

Subsystem: Nucleotide interconversion